Organism: Pantherophis guttatus. Proteins placed by automatic annotation (unreviewed entries).

Sub-pathway: 5-aminolevulinate from glycine
Step 1 of 1: 5-aminolevulinate synthase (EC 2.3.1.37). Genes: ALAS2 (A0A6P9D293), ALAS1 (A0A6P9DHT8)
  succinyl-CoA + glycine + H(+) = 5-aminolevulinate + CO2 + CoA [RHEA:12921]

Sub-pathway: coproporphyrinogen-III from 5-aminolevulinate
Step 1 of 4: porphobilinogen synthase (EC 4.2.1.24). Genes: ALAD (A0A6P9D933)
  2 5-aminolevulinate = porphobilinogen + 2 H2O + H(+) [RHEA:24064]
Step 2 of 4: hydroxymethylbilane synthase (EC 2.5.1.61). Genes: HMBS (A0A6P9CE40)
  4 porphobilinogen + H2O = hydroxymethylbilane + 4 NH4(+) [RHEA:13185]
Step 3 of 4: uroporphyrinogen-III synthase (EC 4.2.1.75). Genes: UROS (A0A6P9D9C8)
  hydroxymethylbilane = uroporphyrinogen III + H2O [RHEA:18965]
Step 4 of 4: uroporphyrinogen decarboxylase (EC 4.1.1.37). Genes: UROD (A0A6P9BLB3)
  uroporphyrinogen III + 4 H(+) = coproporphyrinogen III + 4 CO2 [RHEA:19865]
  uroporphyrinogen I + 4 H(+) = coproporphyrinogen I + 4 CO2 [RHEA:31239]

Not placed at a step:
Other members. Genes: CPOX (A0A6P9BRI9)

Pathway: protoporphyrin-IX biosynthesis (porphyrin-containing compound metabolism) in Pantherophis guttatus.
